# Cysteine and methionine metabolism - Thermococcus piezophilus
KEGG pathway tpie00270
Organism: Thermococcus piezophilus (Prokaryotes > Archaea > Methanobacteriota > Thermococcus)
Genes are placed on KEGG's reference pathway by orthology. The organism may not use every step.
Class: Metabolism > Amino acid metabolism

[Methionine degradation (module M00035, partly present)]
Step 1: L-Methionine => S-Adenosyl-L-methionine. Orthophosphate + Diphosphate + S-Adenosyl-L-methionine <=> ATP + L-Methionine + H2O (R00177, EC 2.5.1.6). Catalysed by S-adenosylmethionine synthetase: A7C91_08835.
Step 2: S-Adenosyl-L-methionine => S-Adenosyl-L-homocysteine. Reaction R04858. No gene is listed for this step.
Step 3: S-Adenosyl-L-homocysteine => L-Homocysteine. S-Adenosyl-L-homocysteine + H2O <=> Adenosine + L-Homocysteine (R00192, EC 3.13.2.1). Catalysed by adenosylhomocysteinase: A7C91_01500.
Step 4: L-Serine + L-Homocysteine => L-Cystathionine. Reaction R01290. No gene is listed for this step.

[Further reactions]
  S-Adenosyl-L-methionine => S-Adenosylmethioninamine. S-Adenosyl-L-methionine + H+ <=> S-Adenosylmethioninamine + CO2 (R00178, EC 4.1.1.50). Catalysed by S-adenosylmethionine decarboxylase: A7C91_03375.
  S-Adenosylmethioninamine => 5'-Methylthioadenosine. S-Adenosylmethioninamine + Putrescine <=> 5'-Methylthioadenosine + Spermidine (R01920, EC 2.5.1.16). Catalysed by spermidine synthase: A7C91_02230.
  5'-Methylthioadenosine => S-Methyl-5-thio-D-ribose 1-phosphate. 5'-Methylthioadenosine + Orthophosphate <=> Adenine + S-Methyl-5-thio-D-ribose 1-phosphate (R01402, EC 2.4.2.28). Catalysed by 5'-methylthioadenosine phosphorylase: A7C91_03890.
  S-Methyl-5-thio-D-ribose 1-phosphate <=> S-Methyl-5-thio-D-ribulose 1-phosphate (R04420, EC 5.3.1.23). Catalysed by methylthioribose-1-phosphate isomerase: A7C91_00230.
  L-Aspartate 4-semialdehyde <=> L-Homoserine. L-Homoserine + NAD+ <=> L-Aspartate 4-semialdehyde + NADH + H+ (R01773, EC 1.1.1.3). Catalysed by homoserine dehydrogenase: A7C91_06115.
  L-Aspartate 4-semialdehyde <=> L-Homoserine. L-Homoserine + NADP+ <=> L-Aspartate 4-semialdehyde + NADPH + H+ (R01775, EC 1.1.1.3). Catalysed by homoserine dehydrogenase: A7C91_06115.
  5'-Methylthioadenosine => 5'-S-Methyl-5'-thioinosine. 5'-Methylthioadenosine + H2O <=> 5'-S-Methyl-5'-thioinosine + Ammonia (R09660, EC 3.5.4.31). Catalysed by 5-methylthioadenosine/S-adenosylhomocysteine deaminase: A7C91_00400, A7C91_03875.
  S-Inosyl-L-homocysteine => S-Adenosyl-L-homocysteine. S-Adenosyl-L-homocysteine + H2O <=> S-Inosyl-L-homocysteine + Ammonia (R00193, EC 3.5.4.28). Catalysed by 5-methylthioadenosine/S-adenosylhomocysteine deaminase: A7C91_00400, A7C91_03875.
  3-Sulfino-L-alanine => 3-Sulfinylpyruvate. 3-Sulfino-L-alanine + 2-Oxoglutarate <=> 3-Sulfinylpyruvate + L-Glutamate (R02619, EC 2.6.1.1). Catalysed by aspartate aminotransferase: A7C91_01730.
  L-Cysteine <=> Mercaptopyruvate. L-Cysteine + 2-Oxoglutarate <=> Mercaptopyruvate + Glutamate (R00896, EC 2.6.1.1). Catalysed by aspartate aminotransferase: A7C91_01730.
  L-Cysteate <=> 3-Sulfopyruvate. L-Cysteate + 2-Oxoglutarate <=> 3-Sulfopyruvate + L-Glutamate (R02433, EC 2.6.1.1). Catalysed by aspartate aminotransferase: A7C91_01730.
  O-Phospho-L-serine <=> 3-Phosphonooxypyruvate. O-Phospho-L-serine + 2-Oxoglutarate <=> 3-Phosphonooxypyruvate + L-Glutamate (R04173, EC 2.6.1.52). Catalysed by phosphoserine transaminase: A7C91_06230.
  3-Phosphonooxypyruvate <=> 3-Phospho-D-glycerate. 3-Phospho-D-glycerate + NAD+ <=> 3-Phosphonooxypyruvate + NADH + H+ (R01513, EC 1.1.1.95). Catalysed by D-3-phosphoglycerate dehydrogenase / 2-oxoglutarate reductase: A7C91_04975.
